Pentose phosphate pathway in Salinimonas marina

Class: Carbohydrate degradation. Proteins placed by automatic annotation (unreviewed entries).

Sub-pathway: D-ribose 5-phosphate from D-ribulose 5-phosphate (non-oxidative stage)
Step 1 of 1: ribose-5-phosphate isomerase (EC 5.3.1.6). Genes: rpiA (IT774_03730, A0A7S9HDK9)
  aldehydo-D-ribose 5-phosphate = D-ribulose 5-phosphate [RHEA:14657]

Sub-pathway: D-glyceraldehyde 3-phosphate and beta-D-fructose 6-phosphate from D-ribose 5-phosphate and D-xylulose 5-phosphate (non-oxidative stage)
Step 2 of 3: transaldolase (EC 2.2.1.2). Genes: tal (IT774_03380, A0A7S9HDH1)
  D-sedoheptulose 7-phosphate + D-glyceraldehyde 3-phosphate = D-erythrose 4-phosphate + beta-D-fructose 6-phosphate [RHEA:17053]

Sub-pathway: D-ribulose 5-phosphate from D-glucose 6-phosphate (oxidative stage)
Step 1 of 3: glucose-6-phosphate dehydrogenase (NADP(+)) (EC 1.1.1.49); glucose-6-phosphate dehydrogenase [NAD(P)(+)] (EC 1.1.1.363). Genes: zwf (IT774_06970, A0A7S9DZT3)
  D-glucose 6-phosphate + NADP(+) = 6-phospho-D-glucono-1,5-lactone + NADPH + H(+) [RHEA:15841]
Step 2 of 3: 6-phosphogluconolactonase (EC 3.1.1.31). Genes: pgl (IT774_06975, A0A7S9E037)
  6-phospho-D-glucono-1,5-lactone + H2O = 6-phospho-D-gluconate + H(+) [RHEA:12556]
Step 3 of 3: phosphogluconate dehydrogenase (NADP(+)-dependent, decarboxylating) (EC 1.1.1.44). Genes: gndA (IT774_07020, A0A7S9HEF1)
  6-phospho-D-gluconate + NADP(+) = D-ribulose 5-phosphate + CO2 + NADPH [RHEA:10116]
